Organism: Pisum sativum
Source: MapMan bin assignment (PLAZA 5.0)

Phase (3):
Psat6g020160, Psat3g206240, Psat7g173800

Transfer phase (7):
Psat4g171400, Psat3g036640, Psat2g159720, Psat3g033480, Psat5g004720, Psat2g139840, Psat5g295800

MapMan bin: Coenzyme metabolism > iron-sulfur cluster assembly machinery > cytosolic CIA system
Identifier: 7.11.3
Parent bin: Coenzyme metabolism > iron-sulfur cluster assembly machinery
Child terms with annotated genes: Coenzyme metabolism > iron-sulfur cluster assembly machinery > cytosolic CIA system > assembly phase (3); Coenzyme metabolism > iron-sulfur cluster assembly machinery > cytosolic CIA system > transfer phase (7)
